UDP-alpha-D-glucuronate biosynthesis in Rheinheimera tangshanensis

Class: Nucleotide-sugar biosynthesis. Proteins placed by automatic annotation (unreviewed entries).

Sub-pathway: UDP-alpha-D-glucuronate from UDP-alpha-D-glucose
Step 1 of 1: UDP-glucose 6-dehydrogenase (EC 1.1.1.22). Genes: FU839_11120 (A0A5C8LWD5), FU839_11410 (A0A5C8LYK2)
  UDP-alpha-D-glucose + 2 NAD(+) + H2O = UDP-alpha-D-glucuronate + 2 NADH + 3 H(+) [RHEA:23596]
